Organism: Lingula anatina. Proteins placed by automatic annotation (unreviewed entries).

Sub-pathway: CTP from cytidine
Step 1 of 3: uridine/cytidine kinase (EC 2.7.1.48). Genes: LOC106169674 (A0A1S3J2R4), LOC106179909 (A0A1S3K969)
  cytidine + ATP = CMP + ADP + H(+) [RHEA:24674]
  uridine + ATP = UMP + ADP + H(+) [RHEA:16825]

Pathway: CTP biosynthesis via salvage pathway (pyrimidine metabolism) in Lingula anatina.
